Glyoxylate cycle in Paraburkholderia rhizosphaerae

Class: Carbohydrate metabolism. Proteins placed by automatic annotation (unreviewed entries).

Sub-pathway: (S)-malate from isocitrate
Step 2 of 2: malate synthase (EC 2.3.3.9). Genes: glcB (BX592_12284, A0A4R8LHM9), BX592_12395 (A0A4R8LIR2)
  glyoxylate + acetyl-CoA + H2O = (S)-malate + CoA + H(+) [RHEA:18181]
